Organism: Pandoraea anapnoica. Proteins placed by automatic annotation (unreviewed entries).

Sub-pathway: D-glyceraldehyde 3-phosphate and glycerone phosphate from D-glucose
Step 2 of 4: glucose-6-phosphate isomerase (EC 5.3.1.9). Genes: pgi (PAN31117_00845, A0A5E4ZNV0)
  alpha-D-glucose 6-phosphate = beta-D-fructose 6-phosphate [RHEA:11816]
Step 4 of 4: fructose-bisphosphate aldolase (EC 4.1.2.13). Genes: PAN31117_03689 (A0A5E5AB68)
  beta-D-fructose 1,6-bisphosphate = D-glyceraldehyde 3-phosphate + dihydroxyacetone phosphate [RHEA:14729]

Sub-pathway: D-glyceraldehyde 3-phosphate from glycerone phosphate
Step 1 of 1: triose-phosphate isomerase (EC 5.3.1.1). Genes: tpiA (PAN31117_02563, A0A5E5A154)
  D-glyceraldehyde 3-phosphate = dihydroxyacetone phosphate [RHEA:18585]

Sub-pathway: pyruvate from D-glyceraldehyde 3-phosphate
Step 2 of 5: phosphoglycerate kinase (EC 2.7.2.3). Genes: pgk (PAN31117_03691, A0A5E5AC77)
  (2R)-3-phosphoglycerate + ATP = (2R)-3-phospho-glyceroyl phosphate + ADP [RHEA:14801]
Step 3 of 5: phosphoglycerate mutase (2,3-diphosphoglycerate-dependent) (EC 5.4.2.11); phosphoglycerate mutase (2,3-diphosphoglycerate-independent) (EC 5.4.2.12). Genes: gpmA (PAN31117_00275, A0A5E4ZIQ8)
  (2R)-2-phosphoglycerate = (2R)-3-phosphoglycerate [RHEA:15901]
Step 4 of 5: phosphopyruvate hydratase (EC 4.2.1.11). Genes: eno (PAN31117_04812, A0A5E5AM81)
  (2R)-2-phosphoglycerate = phosphoenolpyruvate + H2O [RHEA:10164]
Step 5 of 5: pyruvate kinase (EC 2.7.1.40). Genes: pykA (PAN31117_03690, A0A5E5AE74)
  pyruvate + ATP = phosphoenolpyruvate + ADP + H(+) [RHEA:18157]

Pathway: glycolysis (carbohydrate degradation) in Pandoraea anapnoica.
